MapMan bin: Cell cycle organisation > cell cycle control > cyclin-dependent regulation > cyclin activities > cyclin (CYCJ)
Species: Lupinus albus
Database: MapMan bin assignment (PLAZA 5.0)
Identifier: 13.1.1.1.6
Parent bin: Cell cycle organisation > cell cycle control > cyclin-dependent regulation > cyclin activities

Genes assigned to this bin (1):
- Lalb_Chr10g0094861
